# Purine metabolism - Zoogloeaceae bacteirum Par-f-2
KEGG pathway zpa00230
Organism: Zoogloeaceae bacteirum Par-f-2 (Prokaryotes > Bacteria > Betaproteobacteria > unclassified Zoogloeaceae)
The steps and any description are KEGG's general ones. This genome's genes are matched to them by orthology.
Class: Metabolism > Nucleotide metabolism

## De novo purine biosynthesis, PRPP + glutamine => IMP (module M00048, complete in this genome)
1. 5-Phospho-alpha-D-ribose 1-diphosphate + L-Glutamine => 5-Phosphoribosylamine. 5-Phosphoribosylamine + Diphosphate + L-Glutamate <=> L-Glutamine + 5-Phospho-alpha-D-ribose 1-diphosphate + H2O (R01072, EC 2.4.2.14). Catalysed by amidophosphoribosyltransferase: C3497_04120.
2. 5-Phosphoribosylamine => 5'-Phosphoribosylglycinamide. ATP + 5-Phosphoribosylamine + Glycine <=> ADP + Orthophosphate + 5'-Phosphoribosylglycinamide (R04144, EC 6.3.4.13). Catalysed by phosphoribosylamine---glycine ligase: C3497_11920.
3. 5'-Phosphoribosylglycinamide => 5'-Phosphoribosyl-N-formylglycinamide. 10-Formyltetrahydrofolate + 5'-Phosphoribosylglycinamide <=> Tetrahydrofolate + 5'-Phosphoribosyl-N-formylglycinamide (R04325, EC 2.1.2.2). Catalysed by phosphoribosylglycinamide formyltransferase 1: C3497_08700.
4. 5'-Phosphoribosyl-N-formylglycinamide => 2-(Formamido)-N1-(5'-phosphoribosyl)acetamidine. ATP + 5'-Phosphoribosyl-N-formylglycinamide + L-Glutamine + H2O <=> ADP + Orthophosphate + 2-(Formamido)-N1-(5'-phosphoribosyl)acetamidine + L-Glutamate (R04463, EC 6.3.5.3). Catalysed by phosphoribosylformylglycinamidine synthase: C3497_05200.
5. 2-(Formamido)-N1-(5'-phosphoribosyl)acetamidine => Aminoimidazole ribotide. ATP + 2-(Formamido)-N1-(5'-phosphoribosyl)acetamidine <=> ADP + Orthophosphate + Aminoimidazole ribotide (R04208, EC 6.3.3.1). Catalysed by phosphoribosylformylglycinamidine cyclo-ligase: C3497_08290.
6. Aminoimidazole ribotide => 5-Carboxyamino-1-(5-phospho-D-ribosyl)imidazole. ATP + Aminoimidazole ribotide + HCO3- <=> ADP + Orthophosphate + 5-Carboxyamino-1-(5-phospho-D-ribosyl)imidazole (R07404, EC 6.3.4.18). Catalysed by 5-(carboxyamino)imidazole ribonucleotide synthase: C3497_11625.
7. 5-Carboxyamino-1-(5-phospho-D-ribosyl)imidazole <=> 1-(5-Phospho-D-ribosyl)-5-amino-4-imidazolecarboxylate (R07405, EC 5.4.99.18). Catalysed by 5-(carboxyamino)imidazole ribonucleotide mutase: purE (C3497_11630).
8. 1-(5-Phospho-D-ribosyl)-5-amino-4-imidazolecarboxylate <=> 1-(5'-Phosphoribosyl)-5-amino-4-(N-succinocarboxamide)-imidazole. ATP + 1-(5-Phospho-D-ribosyl)-5-amino-4-imidazolecarboxylate + L-Aspartate <=> ADP + Orthophosphate + 1-(5'-Phosphoribosyl)-5-amino-4-(N-succinocarboxamide)-imidazole (R04591, EC 6.3.2.6). Catalysed by phosphoribosylaminoimidazole-succinocarboxamide synthase: C3497_11835.
9. 1-(5'-Phosphoribosyl)-5-amino-4-(N-succinocarboxamide)-imidazole <=> 1-(5'-Phosphoribosyl)-5-amino-4-imidazolecarboxamide. 1-(5'-Phosphoribosyl)-5-amino-4-(N-succinocarboxamide)-imidazole <=> Fumarate + 1-(5'-Phosphoribosyl)-5-amino-4-imidazolecarboxamide (R04559, EC 4.3.2.2). Catalysed by adenylosuccinate lyase: C3497_02635.
10. 1-(5'-Phosphoribosyl)-5-amino-4-imidazolecarboxamide => 1-(5'-Phosphoribosyl)-5-formamido-4-imidazolecarboxamide. 10-Formyltetrahydrofolate + 1-(5'-Phosphoribosyl)-5-amino-4-imidazolecarboxamide <=> Tetrahydrofolate + 1-(5'-Phosphoribosyl)-5-formamido-4-imidazolecarboxamide (R04560, EC 2.1.2.3). Catalysed by phosphoribosylaminoimidazolecarboxamide formyltransferase / IMP cyclohydrolase: purH (C3497_11915).
11. 1-(5'-Phosphoribosyl)-5-formamido-4-imidazolecarboxamide <=> IMP. IMP + H2O <=> 1-(5'-Phosphoribosyl)-5-formamido-4-imidazolecarboxamide (R01127, EC 3.5.4.10). Catalysed by phosphoribosylaminoimidazolecarboxamide formyltransferase / IMP cyclohydrolase: purH.

## Guanine ribonucleotide biosynthesis, IMP => GDP,GTP (module M00050, complete in this genome)
1. IMP => Xanthosine 5'-phosphate. IMP + NAD+ + H2O <=> Xanthosine 5'-phosphate + NADH + H+ (R01130, EC 1.1.1.205). Catalysed by IMP dehydrogenase: C3497_07000.
2. Xanthosine 5'-phosphate => GMP. ATP + Xanthosine 5'-phosphate + Ammonia <=> AMP + Diphosphate + GMP (R01230, EC 6.3.5.2). Catalysed by GMP synthase (glutamine-hydrolysing): C3497_06995. Alternatively: ATP + Xanthosine 5'-phosphate + L-Glutamine + H2O <=> AMP + Diphosphate + GMP + L-Glutamate (R01231, EC 6.3.5.2). Catalysed by GMP synthase (glutamine-hydrolysing): C3497_06995.
3. GMP <=> GDP. ATP + GMP <=> ADP + GDP (R00332, EC 2.7.4.8). Catalysed by guanylate kinase: C3497_13150.
4. GDP <=> GTP. ATP + GDP <=> ADP + GTP (R00330, EC 2.7.4.6). Catalysed by nucleoside-diphosphate kinase: C3497_02765.

## Adenine ribonucleotide biosynthesis, IMP => ADP,ATP (module M00049, complete in this genome)
1. IMP => N6-(1,2-Dicarboxyethyl)-AMP. GTP + IMP + L-Aspartate <=> GDP + Orthophosphate + N6-(1,2-Dicarboxyethyl)-AMP (R01135, EC 6.3.4.4). Catalysed by adenylosuccinate synthase: C3497_02840.
2. N6-(1,2-Dicarboxyethyl)-AMP => AMP. N6-(1,2-Dicarboxyethyl)-AMP <=> Fumarate + AMP (R01083, EC 4.3.2.2). Catalysed by adenylosuccinate lyase: C3497_02635.
3. AMP <=> ADP. ATP + AMP <=> 2 ADP (R00127, EC 2.7.4.3). Catalysed by adenylate kinase: C3497_06645.
4. ADP <=> ATP. ATP + NDP <=> ADP + Nucleoside triphosphate (R00331, EC 2.7.4.6). Catalysed by nucleoside-diphosphate kinase: C3497_02765.

## Deoxyribonucleotide biosynthesis, ADP/GDP/CDP/UDP => dATP/dGTP/dCTP/dUTP (module M00053, complete in this genome)
1. ADP => dADP. dADP + Thioredoxin disulfide + H2O <=> Thioredoxin + ADP (R02017, EC 1.17.4.1). Catalysed by ribonucleoside-diphosphate reductase alpha chain: C3497_08085, C3497_04475; ribonucleoside-diphosphate reductase beta chain: C3497_08080.
2. dADP <=> dATP. ATP + dADP <=> ADP + dATP (R01137, EC 2.7.4.6). Catalysed by nucleoside-diphosphate kinase: C3497_02765.
3. New starting compound: GDP => dGDP. dGDP + Thioredoxin disulfide + H2O <=> GDP + Thioredoxin (R02019, EC 1.17.4.1). Catalysed by ribonucleoside-diphosphate reductase alpha chain: C3497_08085, C3497_04475; ribonucleoside-diphosphate reductase beta chain: C3497_08080.
4. dGDP <=> dGTP. ATP + dGDP <=> ADP + dGTP (R01857, EC 2.7.4.6). Catalysed by nucleoside-diphosphate kinase: C3497_02765.
5. New starting compound: CDP => dCDP. dCDP + Thioredoxin disulfide + H2O <=> Thioredoxin + CDP (R02024, EC 1.17.4.1). Catalysed by ribonucleoside-diphosphate reductase alpha chain: C3497_08085, C3497_04475; ribonucleoside-diphosphate reductase beta chain: C3497_08080.
6. dCDP => dCTP. ATP + dCDP <=> ADP + dCTP (R02326, EC 2.7.4.6). Catalysed by nucleoside-diphosphate kinase: C3497_02765.
7. New starting compound: UDP => dUDP. dUDP + Thioredoxin disulfide + H2O <=> Thioredoxin + UDP (R02018, EC 1.17.4.1). Catalysed by ribonucleoside-diphosphate reductase alpha chain: C3497_08085, C3497_04475; ribonucleoside-diphosphate reductase beta chain: C3497_08080.
8. dUDP => dUTP. ATP + dUDP <=> ADP + dUTP (R02331, EC 2.7.4.6). Catalysed by nucleoside-diphosphate kinase: C3497_02765.

## Adenine ribonucleotide degradation, AMP => Urate (module M00958, partly present)
1. AMP => IMP. Reaction R00181. No gene is listed for this step.
2. IMP => Inosine. IMP + H2O <=> Inosine + Orthophosphate (R01126, EC 3.1.3.5). Catalysed by 5'/3'-nucleotidase: C3497_09460.
3. From the substrate of step 1: AMP => Adenosine. AMP + H2O <=> Adenosine + Orthophosphate (R00183, EC 3.1.3.5). Catalysed by 5'/3'-nucleotidase: C3497_09460.
4. Adenosine => Inosine. Adenosine + H2O <=> Inosine + Ammonia (R01560, EC 3.5.4.4). Catalysed by purine-nucleoside/S-methyl-5'-thioadenosine phosphorylase / adenosine deaminase: pgeF (C3497_03920).
5. Inosine <=> Hypoxanthine. Inosine + Orthophosphate <=> Hypoxanthine + alpha-D-Ribose 1-phosphate (R01863, EC 2.4.2.1). Catalysed by purine-nucleoside/S-methyl-5'-thioadenosine phosphorylase / adenosine deaminase: pgeF; purine/pyrimidine-nucleoside phosphorylase: C3497_06025.
6. Hypoxanthine => Xanthine. Reaction R01768 or R01769. No gene is listed for this step.
7. Xanthine => Urate. Reaction R02103 or R02107. No gene is listed for this step.

## Guanine ribonucleotide degradation, GMP => Urate (module M00959, partly present)
1. GMP => Guanosine. GMP + H2O <=> Guanosine + Orthophosphate (R01227, EC 3.1.3.5). Catalysed by 5'/3'-nucleotidase: C3497_09460.
2. Guanosine <=> Guanine. Guanosine + Orthophosphate <=> Guanine + alpha-D-Ribose 1-phosphate (R02147, EC 2.4.2.1). Catalysed by purine-nucleoside/S-methyl-5'-thioadenosine phosphorylase / adenosine deaminase: pgeF; purine/pyrimidine-nucleoside phosphorylase: C3497_06025.
3. Guanine => Xanthine. Guanine + H2O <=> Xanthine + Ammonia (R01676, EC 3.5.4.3). Catalysed by guanine deaminase: guaD (C3497_05870).
4. Xanthine => Urate. Reaction R02103 or R02107. No gene is listed for this step.

## Further reactions
D-Ribose 5-phosphate => 5-Phospho-alpha-D-ribose 1-diphosphate. ATP + D-Ribose 5-phosphate <=> AMP + 5-Phospho-alpha-D-ribose 1-diphosphate (R01049, EC 2.7.6.1). Catalysed by ribose-phosphate pyrophosphokinase: C3497_02540.
Hypoxanthine => IMP. IMP + Diphosphate <=> Hypoxanthine + 5-Phospho-alpha-D-ribose 1-diphosphate (R01132, EC 2.4.2.8). Catalysed by hypoxanthine phosphoribosyltransferase: C3497_13910.
dAMP <=> dADP. ATP + dAMP <=> ADP + dADP (R01547, EC 2.7.4.3). Catalysed by adenylate kinase: C3497_06645.
dAMP <=> Deoxyadenosine. dAMP + H2O <=> Deoxyadenosine + Orthophosphate (R02088, EC 3.1.3.5). Catalysed by 5'/3'-nucleotidase: C3497_09460.
Adenosine <=> AMP. ATP + Adenosine <=> ADP + AMP (R00185, EC 2.7.1.20). Catalysed by adenosine kinase: C3497_12290.
Adenosine <=> Adenine. Adenosine + Orthophosphate <=> Adenine + alpha-D-Ribose 1-phosphate (R01561, EC 2.4.2.1). Catalysed by purine-nucleoside/S-methyl-5'-thioadenosine phosphorylase / adenosine deaminase: pgeF; purine/pyrimidine-nucleoside phosphorylase: C3497_06025.
Xanthine => Xanthosine 5'-phosphate. Xanthosine 5'-phosphate + Diphosphate <=> Xanthine + 5-Phospho-alpha-D-ribose 1-diphosphate (R02142, EC 2.4.2.22, 2.4.2.8). Catalysed by hypoxanthine phosphoribosyltransferase: C3497_13910; xanthine phosphoribosyltransferase: xpt (C3497_05630).
Xanthosine 5'-phosphate => Xanthosine. Xanthosine 5'-phosphate + H2O <=> Xanthosine + Orthophosphate (R02719, EC 3.1.3.5). Catalysed by 5'/3'-nucleotidase: C3497_09460.
Xanthosine <=> Xanthine. Xanthosine + Orthophosphate <=> Xanthine + alpha-D-Ribose 1-phosphate (R02297, EC 2.4.2.1). Catalysed by purine/pyrimidine-nucleoside phosphorylase: C3497_06025.
Urea => HCO3- + Ammonia. Urea + 2 H2O <=> HCO3- + 2 Ammonia (R13420, EC 3.5.1.5). Catalysed by urease subunit alpha: ureC (C3497_08155); urease subunit beta: C3497_08160; urease subunit gamma: ureA (C3497_08165).
ADP => P1,P4-Bis(5'-adenosyl)tetraphosphate. ADP + ATP <=> Orthophosphate + P1,P4-Bis(5'-adenosyl)tetraphosphate (R00126, EC 2.7.7.53). Catalysed by sulfate adenylyltransferase (ADP) / ATP adenylyltransferase: C3497_06935.
P1,P4-Bis(5'-adenosyl)tetraphosphate => ADP. P1,P4-Bis(5'-adenosyl)tetraphosphate + H2O <=> 2 ADP (R00125, EC 3.6.1.41). Catalysed by bis(5'-nucleosyl)-tetraphosphatase (symmetrical): C3497_12310.
ATP => 3',5'-Cyclic AMP. ATP <=> 3',5'-Cyclic AMP + Diphosphate (R00089, EC 4.6.1.1). Catalysed by adenylate cyclase: C3497_13020.
Guanine => GMP. GMP + Diphosphate <=> Guanine + 5-Phospho-alpha-D-ribose 1-diphosphate (R01229, EC 2.4.2.22, 2.4.2.8). Catalysed by hypoxanthine phosphoribosyltransferase: C3497_13910; xanthine phosphoribosyltransferase: xpt.
dGTP => dGMP. dGTP + H2O <=> dGMP + Diphosphate (R01855, EC 3.6.1.-). Catalysed by XTP/dITP diphosphohydrolase: rdgB (C3497_13175).
dGMP <=> Deoxyguanosine. dGMP + H2O <=> Deoxyguanosine + Orthophosphate (R01968, EC 3.1.3.5). Catalysed by 5'/3'-nucleotidase: C3497_09460.
dGMP <=> dGDP. ATP + dGMP <=> ADP + dGDP (R02090, EC 2.7.4.8). Catalysed by guanylate kinase: C3497_13150.
N6-Succino-2-amino-2'-deoxyadenylate => dZMP. N6-Succino-2-amino-2'-deoxyadenylate <=> dZMP + Fumarate (R12851, EC 4.3.2.2). Catalysed by adenylosuccinate lyase: C3497_02635.
dZMP => dZDP. dZMP + ATP <=> dZDP + ADP (R12852, EC 2.7.4.8). Catalysed by guanylate kinase: C3497_13150.
dZDP => dZTP. dZDP + ATP <=> dZTP + ADP (R12853, EC 2.7.4.6). Catalysed by nucleoside-diphosphate kinase: C3497_02765.
dGTP => Deoxyguanosine. dGTP + H2O <=> Deoxyguanosine + Triphosphate (R01856, EC 3.1.5.1). Catalysed by dGTPase: C3497_00375.
GTP => Guanosine 3'-diphosphate 5'-triphosphate. ATP + GTP <=> AMP + Guanosine 3'-diphosphate 5'-triphosphate (R00429, EC 2.7.6.5). Catalysed by GTP pyrophosphokinase: C3497_06560; GTP diphosphokinase / guanosine-3',5'-bis(diphosphate) 3'-diphosphatase: C3497_13140.
Guanosine 3'-diphosphate 5'-triphosphate <=> Guanosine 3',5'-bis(diphosphate). Guanosine 3'-diphosphate 5'-triphosphate + H2O <=> Guanosine 3',5'-bis(diphosphate) + Orthophosphate (R03409, EC 3.6.1.11, 3.6.1.40). Catalysed by exopolyphosphatase / guanosine-5'-triphosphate,3'-diphosphate pyrophosphatase: ppx (C3497_06570).
Guanosine 3',5'-bis(diphosphate) <=> GDP. Guanosine 3',5'-bis(diphosphate) + H2O <=> GDP + Diphosphate (R00336, EC 3.1.7.2). Catalysed by GTP diphosphokinase / guanosine-3',5'-bis(diphosphate) 3'-diphosphatase: C3497_13140.
GTP => 3',5'-Cyclic GMP. GTP <=> 3',5'-Cyclic GMP + Diphosphate (R00434, EC 4.6.1.1). Catalysed by adenylate cyclase: C3497_13020.
IDP <=> ITP. ATP + IDP <=> ADP + ITP (R00722, EC 2.7.4.6). Catalysed by nucleoside-diphosphate kinase: C3497_02765.
ITP => IMP. ITP + H2O <=> IMP + Diphosphate (R00720, EC 3.6.1.66). Catalysed by XTP/dITP diphosphohydrolase: rdgB.
ADP-ribose => D-Ribose 5-phosphate. ADP-ribose + H2O <=> AMP + D-Ribose 5-phosphate (R01054, EC 3.6.1.13, 3.6.1.-). Catalysed by ADP-ribose diphosphatase: C3497_04465.
alpha-D-Ribose 1-phosphate <=> D-Ribose 5-phosphate (R01057, EC 5.4.2.2). Catalysed by phosphomannomutase / phosphoglucomutase: C3497_03170.
XTP => Xanthosine 5'-phosphate. XTP + H2O <=> Xanthosine 5'-phosphate + Diphosphate (R02720, EC 3.6.1.66). Catalysed by XTP/dITP diphosphohydrolase: rdgB.
dIDP <=> dITP. ATP + dIDP <=> ADP + dITP (R03530, EC 2.7.4.6). Catalysed by nucleoside-diphosphate kinase: C3497_02765.
dITP => 2'-Deoxyinosine 5'-phosphate. dITP + H2O <=> 2'-Deoxyinosine 5'-phosphate + Diphosphate (R03531, EC 3.6.1.66). Catalysed by XTP/dITP diphosphohydrolase: rdgB.
3'-AMP => Adenosine. 3'-AMP + H2O <=> Adenosine + Orthophosphate (R01562, EC 3.1.3.6). Catalysed by 5'/3'-nucleotidase: C3497_09460.
Guanosine 3'-phosphate => Guanosine. Guanosine 3'-phosphate + H2O <=> Guanosine + Orthophosphate (R02148, EC 3.1.3.6). Catalysed by 5'/3'-nucleotidase: C3497_09460.
Sulfate => Adenylyl sulfate. ATP + Sulfate <=> Diphosphate + Adenylyl sulfate (R00529, EC 2.7.7.4). Catalysed by bifunctional enzyme CysN/CysC: cysC (C3497_01435); sulfate adenylyltransferase subunit 1: C3497_00095; sulfate adenylyltransferase subunit 2: C3497_00100.
Adenylyl sulfate => 3'-Phosphoadenylyl sulfate. ATP + Adenylyl sulfate <=> ADP + 3'-Phosphoadenylyl sulfate (R00509, EC 2.7.1.25). Catalysed by bifunctional enzyme CysN/CysC: cysC.
Adenylyl sulfate => P1,P4-Bis(5'-adenosyl)tetraphosphate. Adenylyl sulfate + ATP <=> Sulfate + P1,P4-Bis(5'-adenosyl)tetraphosphate (R01618, EC 2.7.7.53). Catalysed by sulfate adenylyltransferase (ADP) / ATP adenylyltransferase: C3497_06935.

## Modules complete in this genome
De novo purine biosynthesis, PRPP + glutamine => IMP (M00048)
Adenine ribonucleotide biosynthesis, IMP => ADP,ATP (M00049)
Guanine ribonucleotide biosynthesis, IMP => GDP,GTP (M00050)
Deoxyribonucleotide biosynthesis, ADP/GDP/CDP/UDP => dATP/dGTP/dCTP/dUTP (M00053)
PRPP biosynthesis, ribose-5P => PRPP (M00005)
